Organism: Yarrowia lipolytica CLIB122. Proteins placed by automatic annotation (unreviewed entries).

Sub-pathway: phosphatidylglycerol from CDP-diacylglycerol
Step 1 of 2: CDP-diacylglycerol--glycerol-3-phosphate 1-phosphatidyltransferase (EC 2.7.8.5). Genes: YALI0_E14102g (Q6C5Y3)
  a CDP-1,2-diacyl-sn-glycerol + sn-glycerol 3-phosphate = a 1,2-diacyl-sn-glycero-3-phospho-(1'-sn-glycero-3'-phosphate) + CMP + H(+) [RHEA:12593]

Pathway: phosphatidylglycerol biosynthesis (phospholipid metabolism) in Yarrowia lipolytica CLIB122.
